Glycine, serine and threonine metabolism - Acinetobacter tandoii
KEGG pathway atn00260
Organism: Acinetobacter tandoii (Prokaryotes > Bacteria > other Gammaproteobacteria > Acinetobacter)
Genes are placed on KEGG's reference pathway by orthology. The organism may not use every step.
Class: Metabolism > Amino acid metabolism

Threonine biosynthesis, aspartate => homoserine => threonine (module M00018, complete in this genome)
(1) L-Aspartate => 4-Phospho-L-aspartate. ATP + L-Aspartate <=> ADP + 4-Phospho-L-aspartate (R00480, EC 2.7.2.4). Catalysed by aspartate kinase: FM020_05500.
(2) 4-Phospho-L-aspartate => L-Aspartate 4-semialdehyde. L-Aspartate 4-semialdehyde + Orthophosphate + NADP+ <=> 4-Phospho-L-aspartate + NADPH + H+ (R02291, EC 1.2.1.11). Catalysed by aspartate-semialdehyde dehydrogenase: asd (FM020_13770).
(3) L-Aspartate 4-semialdehyde <=> L-Homoserine. L-Homoserine + NAD+ <=> L-Aspartate 4-semialdehyde + NADH + H+ (R01773, EC 1.1.1.3). Catalysed by homoserine dehydrogenase: FM020_14860. Alternatively: L-Homoserine + NADP+ <=> L-Aspartate 4-semialdehyde + NADPH + H+ (R01775, EC 1.1.1.3). Catalysed by homoserine dehydrogenase: FM020_14860.
(4) L-Homoserine => O-Phospho-L-homoserine. ATP + L-Homoserine <=> ADP + O-Phospho-L-homoserine (R01771, EC 2.7.1.39). Catalysed by phosphoserine / homoserine phosphotransferase: thrH (FM020_12685); homoserine kinase type II: FM020_00300.
(5) O-Phospho-L-homoserine => L-Threonine. O-Phospho-L-homoserine + H2O <=> L-Threonine + Orthophosphate (R01466, EC 4.2.3.1). Catalysed by threonine synthase: FM020_14865.

Serine biosynthesis, glycerate-3P => serine (module M00020, complete in this genome)
(1) 3-Phospho-D-glycerate <=> 3-Phosphonooxypyruvate. 3-Phospho-D-glycerate + NAD+ <=> 3-Phosphonooxypyruvate + NADH + H+ (R01513, EC 1.1.1.95). Catalysed by D-3-phosphoglycerate dehydrogenase / 2-oxoglutarate reductase: serA (FM020_00750).
(2) 3-Phosphonooxypyruvate <=> O-Phospho-L-serine. O-Phospho-L-serine + 2-Oxoglutarate <=> 3-Phosphonooxypyruvate + L-Glutamate (R04173, EC 2.6.1.52). Catalysed by phosphoserine aminotransferase: serC (FM020_11130).
(3) O-Phospho-L-serine => L-Serine. O-Phospho-L-serine + H2O <=> L-Serine + Orthophosphate (R00582, EC 3.1.3.3). Catalysed by phosphoserine phosphatase: serB (FM020_16330); phosphoserine / homoserine phosphotransferase: thrH.

Betaine biosynthesis, choline => betaine (module M00555, complete in this genome)
(1) Choline => Betaine aldehyde. Choline + Acceptor <=> Betaine aldehyde + Reduced acceptor (R01025, EC 1.1.99.1). Catalysed by choline dehydrogenase: betA (FM020_10020).
(2) Betaine aldehyde => Betaine. Betaine aldehyde + NAD+ + H2O <=> Betaine + NADH + 2 H+ (R02565, EC 1.2.1.8). Catalysed by betaine-aldehyde dehydrogenase: FM020_03905, betB (FM020_10015), FM020_10140. Alternatively: Betaine aldehyde + NADP+ + H2O <=> Betaine + NADPH + 2 H+ (R02566, EC 1.2.1.8). Catalysed by betaine-aldehyde dehydrogenase: FM020_03905, betB, FM020_10140.

Further reactions
L-Aspartate 4-semialdehyde => L-2,4-Diaminobutanoate. L-Glutamate + L-Aspartate 4-semialdehyde <=> 2-Oxoglutarate + L-2,4-Diaminobutanoate (R06977, EC 2.6.1.76). Catalysed by diaminobutyrate-2-oxoglutarate transaminase: FM020_04820.
Glycine <=> L-Serine. 5,10-Methylenetetrahydrofolate + Glycine + H2O <=> Tetrahydrofolate + L-Serine (R00945, EC 2.1.2.1). Catalysed by glycine hydroxymethyltransferase: FM020_10690.
L-Serine => Pyruvate. L-Serine <=> Pyruvate + Ammonia (R00220, EC 4.3.1.19). Catalysed by threonine dehydratase: ilvA (FM020_08680).
Dihydrolipoylprotein => Lipoylprotein. Dihydrolipoylprotein + NAD+ <=> Lipoylprotein + NADH + H+ (R03815, EC 1.8.1.4). Catalysed by dihydrolipoyl dehydrogenase: FM020_01435, lpdA (FM020_05855), lpdA (FM020_11650).
L-2,4-Diaminobutanoate => 1,3-Diaminopropane. L-2,4-Diaminobutanoate <=> 1,3-Diaminopropane + CO2 (R07650, EC 4.1.1.86). Catalysed by L-2,4-diaminobutyrate decarboxylase: FM020_04825.
Aminoacetone => Methylglyoxal. Aminoacetone + H2O + Oxygen <=> Methylglyoxal + Ammonia + Hydrogen peroxide (R02529, EC 1.4.3.21). Catalysed by primary-amine oxidase: tynA (FM020_11630).
L-Threonine => 2-Oxobutanoate. L-Threonine <=> 2-Oxobutanoate + Ammonia (R00996, EC 4.3.1.19). Catalysed by threonine dehydratase: ilvA.
L-Serine <=> D-Serine (R00589, EC 5.1.1.10). Catalysed by amino-acid racemase: alr (FM020_15385).
D-Serine <=> Pyruvate. D-Serine <=> Pyruvate + Ammonia (R00221, EC 4.3.1.18). Catalysed by D-serine dehydratase: FM020_02830.
L-Serine => Phosphatidylserine. CDP-diacylglycerol + L-Serine <=> CMP + Phosphatidylserine (R01800, EC 2.7.8.8). Catalysed by CDP-diacylglycerol---serine O-phosphatidyltransferase: pssA (FM020_01395).
L-Serine => L-Tryptophan. L-Serine + Indoleglycerol phosphate <=> L-Tryptophan + D-Glyceraldehyde 3-phosphate + H2O (R02722, EC 4.2.1.20). Catalysed by tryptophan synthase alpha chain: FM020_13190; tryptophan synthase beta chain: trpB (FM020_13220), trpB (FM020_07560).
D-Glycerate <=> Hydroxypyruvate. D-Glycerate + NAD+ <=> Hydroxypyruvate + NADH + H+ (R01388, EC 1.1.1.29, 1.1.1.81). Catalysed by glycerate dehydrogenase: FM020_05715, FM020_14110; glyoxylate/hydroxypyruvate/2-ketogluconate reductase: FM020_09585; glyoxylate/hydroxypyruvate reductase: FM020_05675.
D-Glycerate <=> Hydroxypyruvate. D-Glycerate + NADP+ <=> Hydroxypyruvate + NADPH + H+ (R01392, EC 1.1.1.79, 1.1.1.81). Catalysed by glyoxylate/hydroxypyruvate/2-ketogluconate reductase: FM020_09585; glyoxylate/hydroxypyruvate reductase: FM020_05675.
D-Glycerate => 2-Phospho-D-glycerate. D-Glycerate + ATP <=> 2-Phospho-D-glycerate + ADP (R08572, EC 2.7.1.165). Catalysed by glycerate 2-kinase: FM020_13695.
2-Phospho-D-glycerate <=> 3-Phospho-D-glycerate (R01518, EC 5.4.2.12). Catalysed by 2,3-bisphosphoglycerate-independent phosphoglycerate mutase: FM020_14895.

Other genes on the map
gcvH (FM020_07870): glycine cleavage system protein GcvH [K02437]

Modules complete in this genome
Serine biosynthesis, glycerate-3P => serine (M00020)
Threonine biosynthesis, aspartate => homoserine => threonine (M00018)
Betaine biosynthesis, choline => betaine (M00555)
